A KEGG organism pathway
Organism: Mycolicibacterium doricum (Prokaryotes > Bacteria > Actinomycetota > Mycolicibacterium)
Derived from the reference map by orthology, which does not show that the pathway is active here.

[Reactions]
- L-Aspartate => 4-Phospho-L-aspartate. ATP + L-Aspartate <=> ADP + 4-Phospho-L-aspartate (R00480, EC 2.7.2.4). Catalysed by aspartate kinase: ask (MDOR_34170).
- Sulfate => Adenylyl sulfate. ATP + Sulfate <=> Diphosphate + Adenylyl sulfate (R00529, EC 2.7.7.4). Catalysed by bifunctional enzyme CysN/CysC: cysNC (MDOR_27570); sulfate adenylyltransferase subunit 2: cysD (MDOR_27580).
- Pyruvate + L-Aspartate 4-semialdehyde => (2S,4S)-4-Hydroxy-2,3,4,5-tetrahydrodipicolinate. L-Aspartate 4-semialdehyde + Pyruvate <=> (2S,4S)-4-Hydroxy-2,3,4,5-tetrahydrodipicolinate + H2O (R10147, EC 4.3.3.7). Catalysed by 4-hydroxy-tetrahydrodipicolinate synthase: dapA (MDOR_14730).
- (2S,4S)-4-Hydroxy-2,3,4,5-tetrahydrodipicolinate => 2,3,4,5-Tetrahydrodipicolinate. 2,3,4,5-Tetrahydrodipicolinate + NAD+ + H2O <=> (2S,4S)-4-Hydroxy-2,3,4,5-tetrahydrodipicolinate + NADH + H+ (R04198, EC 1.17.1.8). Catalysed by 4-hydroxy-tetrahydrodipicolinate reductase: dapB (MDOR_14640).
- (2S,4S)-4-Hydroxy-2,3,4,5-tetrahydrodipicolinate => 2,3,4,5-Tetrahydrodipicolinate. 2,3,4,5-Tetrahydrodipicolinate + NADP+ + H2O <=> (2S,4S)-4-Hydroxy-2,3,4,5-tetrahydrodipicolinate + NADPH + H+ (R04199, EC 1.17.1.8). Catalysed by 4-hydroxy-tetrahydrodipicolinate reductase: dapB.

[Other genes on the map]
- asd (MDOR_34160): aspartate-semialdehyde dehydrogenase [K00133; EC 1.2.1.11]

This pathway is Monobactam biosynthesis - Mycolicibacterium doricum.
KEGG pathway mdr00261
Class: Metabolism > Biosynthesis of other secondary metabolites
